Organism: Marchantia polymorpha
Source: MapMan bin assignment (PLAZA 5.0)

Subunit A (1):
Mapoly0010s0185

Subunit B (1):
Mapoly0001s0398

MapMan bin: Cell cycle organisation > organellar DNA replication > DNA gyrase complex
Identifier: 13.5.3
Parent bin: Cell cycle organisation > organellar DNA replication
Child terms with annotated genes: Cell cycle organisation > organellar DNA replication > DNA gyrase complex > subunit A (1); Cell cycle organisation > organellar DNA replication > DNA gyrase complex > subunit B (1)
